# Cell division > cytokinesis > cell-plate formation > phragmoplastin (DRP1)

Organism: Spirodela polyrhiza
Source: MapMan bin assignment (MapMan store resource 545)

Genes assigned to this bin (5):
- spipo0g0072400
- spipo11g0016600
- spipo14g0027700
- spipo30g0002800
- spipo4g0004800

Identifier: 13.4.2.6
Parent bin: Cell division > cytokinesis > cell-plate formation
